One subsystem of EMBL GEMs Intrasporangium oryzae NRRL B 24470, a genome-scale metabolic model of Intrasporangium oryzae NRRL B 24470: 21 reactions and 22 genes.
The model file names no subsystems; reactions are grouped by the subsystem or pathway that their identifiers have in BiGG, VMH, KEGG or MetaCyc, so a group may be only a fragment of its pathway.

reaction | equation | compartment | EC | gene rule | PMID
3-deoxy-D-arabino-heptulosonate 7-phosphate synthetase | D-Erythrose 4-phosphate + H2O + Phosphoenolpyruvate => 2-Dehydro-3-deoxy-D-arabino-heptonate 7-phosphate + Phosphate | cytosol | 2.5.1.54 | WP_034809517.1 | -
3-dehydroquinate synthase | 2-Dehydro-3-deoxy-D-arabino-heptonate 7-phosphate => 3-Dehydroquinate + Phosphate | cytosol | 4.2.3.4 | WP_034801855.1 | -
3-dehydroquinate dehydratase, irreversible | 3-Dehydroquinate => 3-Dehydroshikimate + H2O | cytosol | 4.2.1.10 | WP_034801854.1 or WP_034802343.1 | -
Shikimate dehydrogenase | 3-Dehydroshikimate + H+ + NADPH <=> NADP+ + Shikimate | cytosol | 1.1.1.282 | WP_034802346.1 or WP_051510090.1 | -
Shikimate kinase | ATP + Shikimate => ADP + H+ + Shikimate 5-phosphate | cytosol | 2.7.1.71 | WP_084327931.1 | -
3-phosphoshikimate 1-carboxyvinyltransferase | Phosphoenolpyruvate + Shikimate 5-phosphate <=> 5-O-(1-Carboxyvinyl)-3-phosphoshikimate + Phosphate | cytosol | 2.5.1.19 | WP_034805315.1 | -
Chorismate synthase | 5-O-(1-Carboxyvinyl)-3-phosphoshikimate => Chorismate + Phosphate | cytosol | 4.2.3.5 | WP_034801856.1 | -
Anthranilate synthase | Chorismate + L-Glutamine => Anthranilate + L-Glutamate + H+ + Pyruvate | cytosol | 4.1.3.27 | WP_034801893.1 or WP_034807668.1 | -
Anthranilate phosphoribosyltransferase | Anthranilate + 5-Phospho-alpha-D-ribose 1-diphosphate => Diphosphate + N-(5-Phospho-D-ribosyl)anthranilate | cytosol | 2.4.2.18 | WP_034808005.1 | -
Phosphoribosylanthranilate isomerase (irreversible) | N-(5-Phospho-D-ribosyl)anthranilate => 1-(2-Carboxyphenylamino)-1-deoxy-D-ribulose 5-phosphate | cytosol | 5.3.1.24 | WP_034806526.1 | -
Indole-3-glycerol-phosphate synthase | 1-(2-Carboxyphenylamino)-1-deoxy-D-ribulose 5-phosphate + H+ => C'-(3-Indolyl)-glycerol 3-phosphate + CO2 + H2O | cytosol | 4.1.1.48 | WP_034801784.1 | -
Tryptophan synthase (indoleglycerol phosphate) | C'-(3-Indolyl)-glycerol 3-phosphate + L-Serine => Glyceraldehyde 3-phosphate + H2O + L-Tryptophan | cytosol | 4.2.1.20 | WP_034801783.1 and WP_084327920.1 | -
Tryptophanase (L-tryptophan) | H2O + L-Tryptophan <=> Indole + Ammonium + Pyruvate | cytosol | 4.1.99.1 | WP_034802366.1 | -
Tryptophan synthase (indole) | Indole + L-Serine => H2O + L-Tryptophan | cytosol | 4.2.1.20 | WP_034801783.1 and WP_084327920.1 | -
Tryptophan synthase (indoleglycerol phosphate) | C'-(3-Indolyl)-glycerol 3-phosphate => Glyceraldehyde 3-phosphate + Indole | cytosol | 4.2.1.20 | WP_034801783.1 and WP_084327920.1 | -
Phenylalanine transaminase | 2-Oxoglutarate + L-Phenylalanine <=> L-Glutamate + Phenylpyruvate | cytosol | 2.6.1.9 | WP_034805195.1 or WP_034806922.1 or WP_034807963.1 | -
Tyrosine transaminase | 2-Oxoglutarate + L-Tyrosine <=> 3-(4-Hydroxyphenyl)pyruvate + L-Glutamate | cytosol | 2.6.1.1, 2.6.1.5, 2.6.1.57 | WP_034806922.1 or WP_034807963.1 | -
Chorismate mutase | Chorismate => Prephenate | cytosol | 5.4.99.5 | WP_034809060.1 | -
Prephenate dehydrogenase | NAD+ + Prephenate => 3-(4-Hydroxyphenyl)pyruvate + CO2 + NADH | cytosol | 1.3.1.12 | WP_034805315.1 or WP_034809060.1 | -
Prephenate dehydratase | H+ + Prephenate => CO2 + H2O + Phenylpyruvate | cytosol | 4.2.1.91 | WP_084327995.1 | -
Quinate dehydrogenase | NAD+ + Quinate <=> 3-Dehydroquinate + 2 H+ + NADH | cytosol | 1.1.1.282 | WP_034802346.1 | -

Subsystem: Tyrosine, Tryptophan, and Phenylalanine Metabolism